# Glutathione metabolism - Pseudomonas iranensis
KEGG pathway pie00480
Organism: Pseudomonas iranensis (Prokaryotes > Bacteria > other Gammaproteobacteria > Pseudomonas)
Genes are placed on KEGG's reference pathway by orthology. The organism may not use every step.
Only part of this genome's gene assignments is listed here.
Class: Metabolism > Metabolism of other amino acids

## Glutathione biosynthesis, glutamate => glutathione (module M00118, complete in this genome)
1) L-Glutamate => gamma-L-Glutamyl-L-cysteine. ATP + L-Glutamate + L-Cysteine <=> ADP + Orthophosphate + gamma-L-Glutamyl-L-cysteine (R00894, EC 6.3.2.2). Catalysed by glutamate---cysteine ligase: gshA (HU724_002170); glutamate---cysteine ligase / carboxylate-amine ligase: HU724_011340.
2) gamma-L-Glutamyl-L-cysteine => Glutathione. ATP + gamma-L-Glutamyl-L-cysteine + Glycine <=> ADP + Orthophosphate + Glutathione (R00497, EC 6.3.2.3). Catalysed by glutathione synthase: gshB (HU724_026485).

## Further reactions
- 5-Oxoproline => L-Glutamate. ATP + 5-Oxoproline + 2 H2O <=> ADP + Orthophosphate + L-Glutamate (R00251, EC 3.5.2.9). Catalysed by 5-oxoprolinase (ATP-hydrolysing) subunit A: HU724_007745; 5-oxoprolinase (ATP-hydrolysing) subunit B: pxpB (HU724_007750); 5-oxoprolinase (ATP-hydrolysing) subunit C: HU724_007755.
- NADPH + Glutathione disulfide => NADP+ + Glutathione. 2 Glutathione + NADP+ <=> Glutathione disulfide + NADPH + H+ (R00115, EC 1.8.1.7). Catalysed by glutathione reductase (NADPH): gorA (HU724_015930).
- Glutathione => Glutathione disulfide. Hydrogen peroxide + 2 Glutathione <=> Glutathione disulfide + 2 H2O (R00274, EC 1.11.1.9). Catalysed by glutathione peroxidase: HU724_005320, HU724_008950, HU724_019975.
- Glutathione => Cys-Gly + L-Glutamate. Glutathione + H2O <=> Cys-Gly + L-Glutamate (R00494, EC 3.4.19.13). Catalysed by gamma-glutamyltranspeptidase / glutathione hydrolase: ggt (HU724_017875), ggt (HU724_023755).
- Cys-Gly => Glycine + L-Cysteine. Cys-Gly + H2O <=> L-Cysteine + Glycine (R00899, EC 3.4.11.1, 3.4.11.2). Catalysed by leucyl aminopeptidase: HU724_005835; aminopeptidase N: pepN (HU724_011520).
- Glutathione + L-Amino acid => (5-L-Glutamyl)-L-amino acid + Cys-Gly. Glutathione + L-Amino acid <=> Cys-Gly + (5-L-Glutamyl)-L-amino acid (R01262, EC 2.3.2.2). Catalysed by gamma-glutamyltranspeptidase / glutathione hydrolase: ggt.
- RX + Glutathione => R-S-Glutathione. RX + Glutathione <=> Halide + R-S-Glutathione (R03522, EC 2.5.1.18). Catalysed by glutathione S-transferase: HU724_000890, HU724_012195, HU724_015200, HU724_016055, HU724_016440, HU724_016780, HU724_020915, HU724_022085, HU724_027335.
- R-S-Glutathione => R-S-Cysteinylglycine + L-Glutamate. R-S-Glutathione + H2O <=> R-S-Cysteinylglycine + L-Glutamate (R03916, EC 2.3.2.2). Catalysed by gamma-glutamyltranspeptidase / glutathione hydrolase: ggt.
- R-S-Cysteinylglycine => S-Substituted L-cysteine + Glycine. R-S-Cysteinylglycine + H2O <=> S-Substituted L-cysteine + Glycine (R04951, EC 3.4.11.1, 3.4.11.2). Catalysed by leucyl aminopeptidase: HU724_005835; aminopeptidase N: pepN.
- Glutathione <=> Cys-Gly + 5-Oxoproline (R11861, EC 4.3.2.7). Catalysed by glutathione-specific gamma-glutamylcyclotransferase: HU724_027155.
- NADP+ => NADPH. Isocitrate + NADP+ <=> 2-Oxoglutarate + CO2 + NADPH + H+ (R00267, EC 1.1.1.42). Catalysed by isocitrate dehydrogenase: icd (HU724_018000), HU724_018005.
- NADP+ => NADPH. 6-Phospho-D-gluconate + NADP+ <=> D-Ribulose 5-phosphate + CO2 + NADPH + H+ (R01528, EC 1.1.1.44). Catalysed by 6-phosphogluconate dehydrogenase: gnd (HU724_014615).
- NADP+ => NADPH. 6-Phospho-D-gluconate + NADP+ <=> 6-Phospho-2-dehydro-D-gluconate + NADPH + H+ (R02034, EC 1.1.1.43). Catalysed by phosphogluconate 2-dehydrogenase: HU724_015850.
- NADP+ => NADPH. beta-D-Glucose 6-phosphate + NADP+ <=> D-Glucono-1,5-lactone 6-phosphate + NADPH + H+ (R02736, EC 1.1.1.363, 1.1.1.49). Catalysed by glucose-6-phosphate 1-dehydrogenase: zwf (HU724_014620), zwf (HU724_021765).
- L-Ornithine => Putrescine. L-Ornithine <=> Putrescine + CO2 (R00670, EC 4.1.1.17). Catalysed by ornithine decarboxylase: HU724_004920.
- Putrescine => Spermidine. S-Adenosylmethioninamine + Putrescine <=> 5'-Methylthioadenosine + Spermidine (R01920, EC 2.5.1.16). Catalysed by spermidine synthase: speE (HU724_009380).
- Cadaverine => Aminopropylcadaverine. S-Adenosylmethioninamine + Cadaverine <=> 5'-Methylthioadenosine + Aminopropylcadaverine (R08359, EC 2.5.1.16). Catalysed by spermidine synthase: speE.

## Modules complete in this genome
- Glutathione biosynthesis, glutamate => glutathione (M00118)
